Organism: Malus domestica
Source: MapMan bin assignment (PLAZA 5.0)

Genes assigned to this bin (5):
MD08G1214700, MD14G1153000, MD14G1152800, MD14G1152900, MD15G1397600

MapMan bin: Lipid metabolism > lipid droplet-associated activities > dehydrogenase (STEROLEOSIN/SLO/HSD)
Identifier: 5.9.4
Parent bin: Lipid metabolism > lipid droplet-associated activities
